Nitrotoluene degradation - Aeromonas dhakensis
KEGG pathway adh00633
Organism: Aeromonas dhakensis (Prokaryotes > Bacteria > other Gammaproteobacteria > Aeromonas)
Genes are placed on KEGG's reference pathway by orthology. The organism may not use every step.
Class: Metabolism > Xenobiotics biodegradation and metabolism

[Reactions]
* Trinitrotoluene => 4-Hydroxylamino-2,6-dinitrotoluene. Trinitrotoluene + 2 NADPH + 2 H+ <=> 4-Hydroxylamino-2,6-dinitrotoluene + 2 NADP+ + H2O (R08014, EC 1.-.-.-). Catalysed by N-ethylmaleimide reductase: CK627_07555, CK627_12570.
* 2,4-Diamino-6-nitrotoluene <=> 2,4-Diamino-6-hydroxylaminotoluene (R08034, EC 1.12.99.6). Catalysed by hydrogenase large subunit: CK627_13395; hydrogenase small subunit: CK627_13380.
* Trinitrotoluene => 4-Hydroxylamino-2,6-dinitrotoluene. Trinitrotoluene + 2 NADH + 2 H+ <=> 4-Hydroxylamino-2,6-dinitrotoluene + 2 NAD+ + H2O (R08017, EC 1.-.-.-). Catalysed by N-ethylmaleimide reductase: CK627_07555, CK627_12570.
* Trinitrotoluene => 2-Hydroxylamino-4,6-dinitrotoluene. Trinitrotoluene + 2 NADH + 2 H+ <=> 2-Hydroxylamino-4,6-dinitrotoluene + 2 NAD+ + H2O (R08042, EC 1.-.-.-). Catalysed by N-ethylmaleimide reductase: CK627_07555, CK627_12570.
